One subsystem of 2786956.3 (emmamglass/ProbioticsAndWomensHealth), a genome-scale metabolic model of Phocaeicola faecalis: 14 reactions and 19 genes.
The model file names no subsystems; reactions are grouped by the subsystem or pathway that their identifiers have in BiGG, VMH, KEGG or MetaCyc, so a group may be only a fragment of its pathway.
Gene identifiers with a prefix, such as bvu:BVU_1113, appear to be sequence matches in KEGG and can belong to other species.

- O2 + L-Aspartate → H2O2 + Iminoaspartate in the cytosol. L-Aspartate Oxidase (EC 1.4.3.16), encoded by bvu:BVU_1113.
- Glycerone-phosphate + Iminoaspartate → 2 H2O + Phosphate + H+ + Quinolinate in the cytosol. Quinolinate Synthase (EC 2.5.1.72), encoded by bdo:EL88_00195 or saga:M5M_19155.
- ATP + NAD ⇌ NADP + ADP + H+ in the cytosol. Rxnbwi-19.X (EC 2.7.1.23), encoded by bvu:BVU_0478.
- H2O + NAD → AMP + 2 H+ + Nicotinamide ribonucleotide in the cytosol. NAD diphosphatase (EC 3.6.1.22, 3.6.1.9), encoded by bvu:BVU_2903 or pmuc:ING2E5A_2393.
- Nicotinamide ribonucleotide + ATP ⇌ NAD + PPi in the cytosol. Atp:Nicotinamide-Nucleotide Adenylyltransferase, Nucleus (EC 2.7.7.1, 2.7.7.18), encoded by bba:Bd3846 or bdh:GV66_08505.
- H2O + Nicotinamide ribonucleotide ⇌ N-Ribosylnicotinamide + Phosphate in the cytosol. Nicotinamide ribonucleotide phosphohydrolase (EC 3.1.3.5), encoded by bvu:BVU_1916 or clac:EG342_01430 or tfo:BFO_1096 or pdi:BDI_1439 or bvu:BVU_1839 or bdo:EL88_06010 or mvd:AWU67_00195.
- Phosphate + N-Ribosylnicotinamide ⇌ Nicotinamide + H+ + Ribose 1-phosphate in the cytosol. N-Ribosylnicotinamide:orthophosphate ribosyltransferase (EC 2.4.2.1), encoded by bvu:BVU_1602.
- Nicotinate D-ribonucleoside + Phosphate ⇌ H+ + Niacin + Ribose 1-phosphate in the cytosol. Nicotinate D-ribonucleoside:orthophosphate ribosyltransferase (EC 2.4.2.1), encoded by bvu:BVU_1602.
- PPi + Nicotinate ribonucleotide ⇌ Niacin + PRPP in the cytosol. Nicotinate Phosphoribosyltransferase (EC 2.4.2.11), encoded by aaxa:NCTC10138_01451.
- H2O + Nicotinamide ribonucleotide ⇌ NH3 + Nicotinate ribonucleotide in the cytosol. Nicotinamide-D-ribonucleotide amidohydrolase (EC 3.5.1.42), encoded by bdo:EL88_09720.
- ATP + Nicotinate ribonucleotide → Deamido-NAD + PPi in the cytosol. Atp:Nicotinamide-Nucleotide Adenylyltransferase, Nucleus (EC 2.7.7.1, 2.7.7.18), encoded by bba:Bd3846 or bdh:GV66_08505.
- H2O + Deamido-NAD ⇌ AMP + 2 H+ + Nicotinate ribonucleotide in the cytosol. Deamino-NAD+ nucleotidohydrolase (EC 3.6.1.22, 3.6.1.9), encoded by bvu:BVU_2903 or pmuc:ING2E5A_2393.
- H2O + Nicotinate ribonucleotide → Nicotinate D-ribonucleoside + Phosphate in the cytosol. Nicotinate D-ribonucleotide phosphohydrolase (EC 3.1.3.5), encoded by bvu:BVU_1916 or clac:EG342_01430 or tfo:BFO_1096 or pdi:BDI_1439 or bvu:BVU_1839 or bdo:EL88_06010 or mvd:AWU67_00195.
- H2O + ATP + L-Glutamine + Deamido-NAD → NAD + PPi + AMP + L-Glutamate + 2 H+ in the cytosol. Nad(+) Synthase (Glutamine-Hydrolysing) (EC 6.3.5.1), encoded by bvu:BVU_2365.

Genes: aaxa:NCTC10138_01451, bvu:BVU_1113, bba:Bd3846, bdh:GV66_08505, bvu:BVU_0478, bvu:BVU_1916, clac:EG342_01430, tfo:BFO_1096, pdi:BDI_1439, bvu:BVU_1839, bdo:EL88_06010, mvd:AWU67_00195, bdo:EL88_00195, saga:M5M_19155, bvu:BVU_2903, pmuc:ING2E5A_2393, bvu:BVU_1602, bdo:EL88_09720, bvu:BVU_2365

Subsystem: Nicotinate and nicotinamide metabolism